Pathway: FoxO signaling pathway - Lutzomyia longipalpis
KEGG pathway lll04068
Organism: Lutzomyia longipalpis (Eukaryotes > Animals > Insects > Diptera)
Genes are placed on KEGG's reference pathway by orthology. The organism may not use every step.
Only part of this genome's gene assignments is listed here.
Class: Environmental Information Processing > Signal transduction

## Interactions and regulation (reference wiring, genes placed by orthology)
  Key: -> activation, -| inhibition, => induced expression, =| repressed expression, --- binding, -+- dissociation, ..> indirect effect, -/- lost interaction, ... state change.
  129794833 [TGFBR1] -> Smox
  ADP -> Lkb1
  Lkb1 -> AMPKalpha/alc; foxo (phosphorylation)
  AMPKalpha/alc -> foxo (phosphorylation)
  AMP -> Lkb1
  Med -> Smox
  bsk -> foxo (phosphorylation)
  nmo -| foxo (phosphorylation)
  129793671 [INS] -> 129793473 [INSR]
  homer -> Pi3K92E/Pi3K21B (indirect effect)
  Pi3K92E/Pi3K21B -> Phosphatidylinositol-3,4,5-trisphosphate
  Phosphatidylinositol-3,4,5-trisphosphate -> Pdk1
  Pdk1 -> IKKbeta; Akt (phosphorylation)
  Akt -> IKKbeta (phosphorylation)
  Akt -| foxo (phosphorylation)
  IKKbeta -| foxo (phosphorylation)
  IKKbeta -| Pten
  Pten -| Phosphatidylinositol-3,4,5-trisphosphate (dephosphorylation)
  dco -> foxo (phosphorylation)
  129794922 [P38] -> foxo (phosphorylation)
  Cdk2 -| foxo (phosphorylation)
  Art1 -> foxo (methylation)
  Usp7 -| foxo
  foxo => CycB3; CycG; polo/SAK; Gadd45; BNIP3; Atg12; 129794938 [GABARAP]; 129794197 [katE]; Sod2; G6P; 129796577 [FBXO25_32]
  Egfr -> drk
  drk -> Sos
  Sos -> Ras85D
  Ras85D -> 129796920 [BRAF]
  129796920 [BRAF] -> Dsor1 (phosphorylation)
  Dsor1 -> rl (phosphorylation)
  rl -| foxo (phosphorylation)

## Genes
  Pi3K92E (129794063): phosphatidylinositol-4,5-bisphosphate 3-kinase catalytic subunit alpha/beta/delta [K00922; EC 2.7.1.153]
  G6P (129791550): glucose-6-phosphatase [K01084; EC 3.1.3.9]
  Pten (129789603): phosphatidylinositol-3,4,5-trisphosphate 3-phosphatase and dual-specificity protein phosphatase PTEN [K01110; EC 3.1.3.16, 3.1.3.48, 3.1.3.67]
  Cdk2 (129786393): cyclin-dependent kinase 2 [K02206; EC 2.7.11.22]
  Pi3K21B (129796486): phosphoinositide-3-kinase regulatory subunit alpha/beta/delta [K02649]
  Sos (129790526): son of sevenless [K03099]
  129794197: catalase [K03781; EC 1.11.1.6]
  Egfr (129794057): epidermal growth factor receptor [K04361; EC 2.7.10.1]
  drk (129786159): growth factor receptor-bound protein 2 [K04364]
  129796920: B-Raf proto-oncogene serine/threonine-protein kinase [K04365; EC 2.7.11.1]
  Dsor1 (129786478): mitogen-activated protein kinase kinase 1 [K04368; EC 2.7.12.2]
  rl (129788758): mitogen-activated protein kinase 1/3 [K04371; EC 2.7.11.24]
  Gadd45 (129792772): growth arrest and DNA-damage-inducible protein [K04402]
  bsk (129790306): mitogen-activated protein kinase 8/9/10 (c-Jun N-terminal kinase) [K04440; EC 2.7.11.24]
  129794922: p38 MAP kinase [K04441; EC 2.7.11.24]
  Akt (129786682): RAC serine/threonine-protein kinase [K04456; EC 2.7.11.1]
  nmo (129792711): nemo like kinase [K04468; EC 2.7.11.24]
  nej (129790640): E1A/CREB-binding protein [K04498; EC 2.3.1.48]
  Med (129795857): mothers against decapentaplegic homolog 4 [K04501]
  129793671: insulin [K04526]
  129793473: insulin receptor [K04527; EC 2.7.10.1]
  Sod2 (129796361): superoxide dismutase, Fe-Mn family [K04564; EC 1.15.1.1]
  129794833: TGF-beta receptor type-1-like [K04674; EC 2.7.11.30]
  Pdk1 (129793648): 3-phosphoinositide dependent protein kinase-1 [K06276; EC 2.7.11.1]
  polo (129789322): polo-like kinase 1 [K06631; EC 2.7.11.21]
  AMPKalpha (129796801): 5'-AMP-activated protein kinase, catalytic alpha subunit [K07198; EC 2.7.11.31]
  alc (129788510): 5'-AMP-activated protein kinase, regulatory beta subunit [K07199]
  IKKbeta (129794068): inhibitor of nuclear factor kappa-B kinase subunit beta [K07209; EC 2.7.11.10]
  Lkb1 (129786854): serine/threonine-protein kinase 11 [K07298; EC 2.7.11.1]
  Ras85D (129794672): GTPase KRas [K07827]
  Atg12 (129793868): ubiquitin-like protein ATG12 [K08336]
  129794938: GABA(A) receptor-associated protein [K08341]
  SAK (129796392): polo-like kinase 4 [K08863; EC 2.7.11.21]
  dco (129787683): casein kinase 1, epsilon [K08960; EC 2.7.11.1]
  129789073: forkhead box protein G [K09385]
  foxo (129787216): forkhead box protein O3 [K09408]
  CycG (129787971): cyclin G2 [K10146]
  129796577: F-box protein 25/32 [K10305]
  Sirt1 (129793799): NAD-dependent protein deacetylase sirtuin 1 [K11411; EC 2.3.1.286]
  Art1 (129787794): type I protein arginine methyltransferase [K11434; EC 2.1.1.319]
  Usp7 (129794879): ubiquitin carboxyl-terminal hydrolase 7 [K11838; EC 3.4.19.12]
  homer (129792875): homer [K15010]
  BNIP3 (129787060): BCL2/adenovirus E1B 19 kDa protein-interacting protein 3 isoform X1 [K15464]
  CycB3 (129789364): G2/mitotic-specific cyclin-B3 [K21771]
  Smox (129792157): mothers against decapentaplegic homolog 3 [K23605]
